RNA processing > organelle machinery > plastidial mRNA stabilisation
Sequoiadendron giganteum, MapMan bin assignment (PLAZA 5.0)

Identifier: 16.11.2
Parent bin: RNA processing > organelle machinery
Child terms with annotated genes: RNA processing > organelle machinery > plastidial mRNA stabilisation > ribonucleoprotein (CP31) (1)

RNA processing > organelle machinery > plastidial mRNA stabilisation > ribonucleoprotein (CP31) (1):
SEGI_32387
